Photosynthesis > photophosphorylation > ATP synthase complex > peripheral CF1 subcomplex > subunit gamma
Glycine max, MapMan bin assignment (PLAZA 5.0)

Identifier: 1.1.9.2.3
Parent bin: Photosynthesis > photophosphorylation > ATP synthase complex > peripheral CF1 subcomplex

Genes assigned to this bin (3):
- LOC100797879 (ATP synthase gamma chain, chloroplastic)
- ATPC (ATP synthase gamma chain, chloroplastic)
- LOC100797290 (ATP synthase gamma chain, chloroplastic)
